Protein homeostasis > ubiquitin-proteasome system > ubiquitin-fold protein deconjugation > ubiquitin deconjugation > UBP deubiquitinase activities
Solanum lycopersicum, MapMan bin assignment (MapMan store resource 539)

Identifier: 19.2.3.1.1
Parent bin: Protein homeostasis > ubiquitin-proteasome system > ubiquitin-fold protein deconjugation > ubiquitin deconjugation
Child terms with annotated genes: Protein homeostasis > ubiquitin-proteasome system > ubiquitin-fold protein deconjugation > ubiquitin deconjugation > UBP deubiquitinase activities > deubiquitinase (UBP1-2) (2); Protein homeostasis > ubiquitin-proteasome system > ubiquitin-fold protein deconjugation > ubiquitin deconjugation > UBP deubiquitinase activities > deubiquitinase (UBP25) (1); Protein homeostasis > ubiquitin-proteasome system > ubiquitin-fold protein deconjugation > ubiquitin deconjugation > UBP deubiquitinase activities > deubiquitinase (UBP26) (1); Protein homeostasis > ubiquitin-proteasome system > ubiquitin-fold protein deconjugation > ubiquitin deconjugation > UBP deubiquitinase activities > deubiquitinase (UBP27) (1); Protein homeostasis > ubiquitin-proteasome system > ubiquitin-fold protein deconjugation > ubiquitin deconjugation > UBP deubiquitinase activities > deubiquitinase (UBP3-4) (2); Protein homeostasis > ubiquitin-proteasome system > ubiquitin-fold protein deconjugation > ubiquitin deconjugation > UBP deubiquitinase activities > deubiquitinase (UBP5/8-11) (3); Protein homeostasis > ubiquitin-proteasome system > ubiquitin-fold protein deconjugation > ubiquitin deconjugation > UBP deubiquitinase activities > deubiquitinase (UBP6-7) (1); Protein homeostasis > ubiquitin-proteasome system > ubiquitin-fold protein deconjugation > ubiquitin deconjugation > UBP deubiquitinase activities > deubiquitinase (UBP12-13) (5); Protein homeostasis > ubiquitin-proteasome system > ubiquitin-fold protein deconjugation > ubiquitin deconjugation > UBP deubiquitinase activities > deubiquitinase (UBP15-21) (4); Protein homeostasis > ubiquitin-proteasome system > ubiquitin-fold protein deconjugation > ubiquitin deconjugation > UBP deubiquitinase activities > deubiquitinase (UBP22) (2); Protein homeostasis > ubiquitin-proteasome system > ubiquitin-fold protein deconjugation > ubiquitin deconjugation > UBP deubiquitinase activities > deubiquitinase (UBP23) (1); Protein homeostasis > ubiquitin-proteasome system > ubiquitin-fold protein deconjugation > ubiquitin deconjugation > UBP deubiquitinase activities > deubiquitinase (UBP24) (2)

Protein homeostasis > ubiquitin-proteasome system > ubiquitin-fold protein deconjugation > ubiquitin deconjugation > UBP deubiquitinase activities > deubiquitinase (UBP1-2) (2):
- LOC101245656 (ubiquitin carboxyl-terminal hydrolase 2-like)
- LOC101264762 (ubiquitin carboxyl-terminal hydrolase 2)

Protein homeostasis > ubiquitin-proteasome system > ubiquitin-fold protein deconjugation > ubiquitin deconjugation > UBP deubiquitinase activities > deubiquitinase (UBP25) (1):
- LOC101243726 (ubiquitin carboxyl-terminal hydrolase 25)

Protein homeostasis > ubiquitin-proteasome system > ubiquitin-fold protein deconjugation > ubiquitin deconjugation > UBP deubiquitinase activities > deubiquitinase (UBP26) (1):
LOC101264903

Protein homeostasis > ubiquitin-proteasome system > ubiquitin-fold protein deconjugation > ubiquitin deconjugation > UBP deubiquitinase activities > deubiquitinase (UBP27) (1):
Solyc04g051410

Protein homeostasis > ubiquitin-proteasome system > ubiquitin-fold protein deconjugation > ubiquitin deconjugation > UBP deubiquitinase activities > deubiquitinase (UBP3-4) (2):
- LOC101250454 (ubiquitin carboxyl-terminal hydrolase 4)
- LOC101257760 (ubiquitin carboxyl-terminal hydrolase 4)

Protein homeostasis > ubiquitin-proteasome system > ubiquitin-fold protein deconjugation > ubiquitin deconjugation > UBP deubiquitinase activities > deubiquitinase (UBP5/8-11) (3):
LOC101246751, LOC101260074, LOC101262018

Protein homeostasis > ubiquitin-proteasome system > ubiquitin-fold protein deconjugation > ubiquitin deconjugation > UBP deubiquitinase activities > deubiquitinase (UBP6-7) (1):
LOC101251658

Protein homeostasis > ubiquitin-proteasome system > ubiquitin-fold protein deconjugation > ubiquitin deconjugation > UBP deubiquitinase activities > deubiquitinase (UBP12-13) (5):
LOC101248777 LOC101255649 LOC101257631 LOC101266987 Solyc06g073820

Protein homeostasis > ubiquitin-proteasome system > ubiquitin-fold protein deconjugation > ubiquitin deconjugation > UBP deubiquitinase activities > deubiquitinase (UBP15-21) (4):
LOC101247350, LOC101256108, Solyc04g076210, Solyc12g096430

Protein homeostasis > ubiquitin-proteasome system > ubiquitin-fold protein deconjugation > ubiquitin deconjugation > UBP deubiquitinase activities > deubiquitinase (UBP22) (2):
Solyc07g007640, LOC101268016

Protein homeostasis > ubiquitin-proteasome system > ubiquitin-fold protein deconjugation > ubiquitin deconjugation > UBP deubiquitinase activities > deubiquitinase (UBP23) (1):
- LOC101266236 (ubiquitin carboxyl-terminal hydrolase 23)

Protein homeostasis > ubiquitin-proteasome system > ubiquitin-fold protein deconjugation > ubiquitin deconjugation > UBP deubiquitinase activities > deubiquitinase (UBP24) (2):
- LOC101257506 (ubiquitin carboxyl-terminal hydrolase 24-like)
- LOC101266480 (ubiquitin carboxyl-terminal hydrolase 24-like)
